Organism: Lupinus albus
Source: MapMan bin assignment (PLAZA 5.0)

Genes assigned to this bin (2):
- Lalb_Chr04g0262601
- Lalb_Chr25g0279621

MapMan bin: Secondary metabolism > phenolics > p-coumaroyl-CoA biosynthesis > phenylalanine ammonia lyase activity > substrate adaptor of regulatory SCF ubiquitin ligase (KFB-PAL)
Identifier: 9.2.1.1.2
Parent bin: Secondary metabolism > phenolics > p-coumaroyl-CoA biosynthesis > phenylalanine ammonia lyase activity
